L-tryptophan degradation via kynurenine pathway in Strongyloides ratti

Class: Amino-acid degradation. Proteins placed by automatic annotation (unreviewed entries).

Sub-pathway: L-kynurenine from L-tryptophan
Step 1 of 2: tryptophan 2,3-dioxygenase (EC 1.13.11.11). Genes: SRAE_2000207400 (A0A090LIS5)
  L-tryptophan + O2 = N-formyl-L-kynurenine [RHEA:24536]
